# Protein biosynthesis > translation initiation > mRNA loading > eIF4F mRNA unwinding complex > component eIF4G

Organism: Manihot esculenta
Source: MapMan bin assignment (MapMan store resource 540)

Genes assigned to this bin (2):
- LOC110615184 (eukaryotic translation initiation factor 4G)
- LOC110616742 (eukaryotic translation initiation factor 4G)

Identifier: 17.3.2.3.2
Parent bin: Protein biosynthesis > translation initiation > mRNA loading > eIF4F mRNA unwinding complex
